A KEGG organism pathway
Organism: Dickeya aquatica (Prokaryotes > Bacteria > Enterobacteria > Dickeya)
Genes are placed on KEGG's reference pathway by orthology. The organism may not use every step.

## Reactions
* sn-Glycerol 3-phosphate => 1-Acyl-sn-glycerol 3-phosphate. sn-Glycerol 3-phosphate + Acyl-CoA <=> 1-Acyl-sn-glycerol 3-phosphate + CoA (R00851, EC 2.3.1.15). Catalysed by glycerol-3-phosphate O-acyltransferase: plsB (DAQ1742_00598).
* 1-Acyl-sn-glycerol 3-phosphate => Phosphatidate. Phosphatidate + CoA <=> 1-Acyl-sn-glycerol 3-phosphate + Acyl-CoA (R02241, EC 2.3.1.51). Catalysed by 1-acyl-sn-glycerol-3-phosphate acyltransferase: plsC (DAQ1742_00428).
* Glycerol => sn-Glycerol 3-phosphate. ATP + Glycerol <=> ADP + sn-Glycerol 3-phosphate (R00847, EC 2.7.1.30). Catalysed by glycerol kinase: glpK (DAQ1742_04302).
* Acyl phosphate + sn-Glycerol 3-phosphate => 1-Acyl-sn-glycerol 3-phosphate. Acyl phosphate + sn-Glycerol 3-phosphate <=> 1-Acyl-sn-glycerol 3-phosphate + Orthophosphate (R12241, EC 2.3.1.275). Catalysed by acyl phosphate:glycerol-3-phosphate acyltransferase: plsY (DAQ1742_03579).
* 1,2-Diacyl-sn-glycerol => Phosphatidate. ATP + 1,2-Diacyl-sn-glycerol <=> ADP + Phosphatidate (R02240, EC 2.7.1.107). Catalysed by diacylglycerol kinase (ATP): dgkA (DAQ1742_00599).
* Digalactosyl-diacylglycerol => 1,2-Diacyl-3-beta-D-galactosyl-sn-glycerol. Digalactosyl-diacylglycerol + H2O <=> 1,2-Diacyl-3-beta-D-galactosyl-sn-glycerol + D-Galactose (R04470, EC 3.2.1.22). Catalysed by alpha-galactosidase: rafA (DAQ1742_01543).
* D-Glycerate => 2-Phospho-D-glycerate. D-Glycerate + ATP <=> 2-Phospho-D-glycerate + ADP (R08572, EC 2.7.1.165). Catalysed by glycerate 2-kinase: garK (DAQ1742_03554).
* Acyl-[acyl-carrier protein] => Acyl phosphate. Acyl-[acyl-carrier protein] + Orthophosphate <=> Acyl phosphate + Acyl-carrier protein (R12240, EC 2.3.1.274). Catalysed by phosphate acyltransferase: plsX (DAQ1742_02845).

## Compounds on the reference map, across all species
UDP-glucose; Acyl-CoA; sn-Glycerol 3-phosphate; D-Glucose 1-phosphate; Glycerone phosphate; Glycerol; Fatty acid; Acyl-[acyl-carrier protein]; Glycerone; 3-Phospho-D-glycerate; D-Glycerate; Phosphatidate; Triacylglycerol; D-Glyceraldehyde; 2-Phospho-D-glycerate; 1,2-Diacyl-sn-glycerol; 1-Acyl-sn-glycerol 3-phosphate; 3-Hydroxypropanal; 1-Acylglycerol; Acyl phosphate; Propane-1,3-diol; 1,2-Diacyl-3-beta-D-galactosyl-sn-glycerol; 3-D-Glucosyl-1,2-diacylglycerol; 2-Acyl-3-O-(beta-D-galactosyl)-sn-glycerol; 1,2-Diacyl-3-[3-(alpha-D-N-acetylneuraminyl)-beta-D-galactosyl]-sn-glycerol; 3-beta-D-Galactosyl-sn-glycerol; Digalactosyl-diacylglycerol; Acyl1-monogalactosyl-diacylglycerol; Diglucosyldiacylglycerol; Glycerophosphoglycoglycerolipid; Lipoteichoic acid; 1,2-Diacyl-3-alpha-D-glucosyl-sn-glycerol; alpha-Kojibiosyldiacylglycerol; UDP-6-sulfoquinovose; Sulfoquinovosyldiacylglycerol; Glycerophosphoglycoglycerolipid; Lipoteichoic acid; 1,2-Diacyl-3-O-[beta-D-galactosyl-(1->6)-beta-D-galactosyl]-sn-glycerol

Name of this pathway: Glycerolipid metabolism - Dickeya aquatica
KEGG pathway daq00561
Class: Metabolism > Lipid metabolism

## Related pathways
* Glycolysis / Gluconeogenesis; Fatty acid degradation; Glycerophospholipid metabolism
